L-proline degradation into L-glutamate in Natronolimnohabitans innermongolicus JCM 12255

Class: Amino-acid degradation. Proteins placed by automatic annotation (unreviewed entries).

Sub-pathway: L-glutamate from L-proline
Step 1 of 2: proline dehydrogenase (EC 1.5.5.2). Genes: C493_16891 (L9WR07)
  L-proline + a quinone = (S)-1-pyrroline-5-carboxylate + a quinol + H(+) [RHEA:23784]
